# Redox homeostasis > low-molecular-weight scavengers > tocopherol biosynthesis > MPBQ methyltransferase (VTE3)

Organism: Chondrus crispus
Source: MapMan bin assignment (Mercator4 X4, Ensembl Plants 39)

Genes assigned to this bin (1):
- CHC_T00009101001 (hypothetical protein)

Identifier: 10.3.2.4
Parent bin: Redox homeostasis > low-molecular-weight scavengers > tocopherol biosynthesis
